Organism: Hwangdonia SCSIO 19198, genome GCF_032814565.1 (Bacteroidota); 6 of 6 orthologous groups of one pathway present.

- GdhA, Glutamate dehydrogenase (COG0334; EC 1.4.1.2;EC 1.4.1.4): RNZ46_RS04025 (WP_316984089.1, 408 aa), RNZ46_RS04620 (WP_316984206.1, 432 aa), RNZ46_RS06445 (WP_316984561.1, 447 aa)
- GlnA, Glutamine synthetase (COG0174; EC 6.3.1.2): RNZ46_RS03485 (WP_316983997.1, 336 aa)
- GltB1, Glutamate synthase domain 1 (COG0067; EC 1.4.1.13): RNZ46_RS08165 (WP_316984891.1, 1504 aa)
- GltB2, Glutamate synthase domain 2 (COG0069; EC 1.4.1.13): RNZ46_RS04760 (WP_316984234.1, 529 aa), RNZ46_RS08165 (WP_316984891.1, 1504 aa)
- GltB3, Glutamate synthase domain 3 (COG0070; EC 1.4.1.13): RNZ46_RS08165 (WP_316984891.1, 1504 aa)
- GltD, NADPH-dependent glutamate synthase small chain (COG0493; EC 1.4.1.13): RNZ46_RS08160 (WP_316984890.1, 487 aa)

Pathway or system: Glutamine biosynthesis.
